One subsystem of AGORA2 Aeromonas hydrophila AH10, a genome-scale metabolic model of Aeromonas hydrophila AH10, version 2.01: 3 reactions and 1 gene.

reaction | equation | compartment | EC | gene rule | PMID
Myo-Inositol 1-Phosphatase | Water + 1D-myo-inositol 1-phosphate(2-) -> myo-inositol + hydrogenphosphate | cytosol | 3.1.3.25 | Aeromonas_hydrophila_AH10__.RAST.CDS.2884 | -
Myo-Inositol 3-Phosphatase | Water + 1D-myo-inositol 3-phosphate(2-) -> myo-inositol + hydrogenphosphate | cytosol | 3.1.3.25 | Aeromonas_hydrophila_AH10__.RAST.CDS.2884 | -
Myo-Inositol 4-Phosphatase | Water + 1D-myo-inositol 4-phosphate(2-) -> myo-inositol + hydrogenphosphate | cytosol | 3.1.3.25 | Aeromonas_hydrophila_AH10__.RAST.CDS.2884 | -

Subsystem: Inositol phosphate metabolism